# VCAM1
Organism: Callithrix jacchus

Receptors in cell-cell communication lists:
- ITGA4: listed by ConnectomeDB2025; inferred from the human pair; PMID 11751331, 29789438, 9235944
- ITGA9: listed by ConnectomeDB2025; inferred from the human pair; PMID 10209034
- ITGB1: listed by ConnectomeDB2025; inferred from the human pair; PMID 11751331, 1689216, 9235944
- ITGB2: listed by ConnectomeDB2025; inferred from the human pair; PMID 10438935
- ITGB7: listed by ConnectomeDB2025; inferred from the human pair; PMID 12682249, 29789438, 7687523